One subsystem of EMBL GEMs Pseudoclavibacter helvolus G8, a genome-scale metabolic model of Pseudoclavibacter helvolus G8: 3 reactions and 3 genes.
The model file names no subsystems; reactions are grouped by the subsystem or pathway that their identifiers have in BiGG, VMH, KEGG or MetaCyc, so a group may be only a fragment of its pathway.

reaction | equation | compartment | EC | gene rule | PMID
Acyl-CoA dehydrogenase (butanoyl-CoA) | Crotonoyl-CoA + H+ + NADH => Butanoyl-CoA + NAD+ | cytosol | 1.3.99.2 | WP_068482040.1 | -
Acyl-CoA dehydrogenase (hexanoyl-CoA) | H+ + Trans-Hex-2-enoyl-CoA + NADH => Hexanoyl-CoA (n-C6:0CoA) + NAD+ | cytosol | 1.3.1.44 | WP_068482040.1 | -
Fatty acid  CoA ligase  tetradecanoate | ATP + CoA + Tetradecanoate (n-C14:0) => AMP + Diphosphate + Tetradecanoyl-CoA (n-C14:0CoA) | cytosol | - | WP_068494099.1 or WP_082805511.1 | -

Genes: WP_068482040.1, WP_068494099.1, WP_082805511.1

Subsystem: Fatty Acid Degradation